MapMan bin: Cellular respiration > glycolysis > cytosolic glycolysis > fructose-bisphosphate aldolase (FBA)
Species: Populus trichocarpa
Database: MapMan bin assignment (PLAZA 5.0)
Identifier: 2.1.1.2
Parent bin: Cellular respiration > glycolysis > cytosolic glycolysis

Genes assigned to this bin (4):
- LOC18100476 (fructose-bisphosphate aldolase 6, cytosolic)
- LOC18103531 (fructose-bisphosphate aldolase 5, cytosolic)
- LOC7457647 (fructose-bisphosphate aldolase 5, cytosolic)
- LOC7488954 (fructose-bisphosphate aldolase 6, cytosolic)
